Organism: Maribacter ulvicola. Proteins placed by automatic annotation (unreviewed entries).

Member: UDP-glucose 4-epimerase (EC 5.1.3.2). Genes: SAMN05421797_1011081 (A0A1N6QZB3)
  UDP-alpha-D-glucose = UDP-alpha-D-galactose [RHEA:22168]

Pathway: galactose metabolism (carbohydrate metabolism) in Maribacter ulvicola.
